One subsystem of EMBL GEMs Dechloromonas aromatica RCB, a genome-scale metabolic model of Dechloromonas aromatica RCB: 3 reactions and 4 genes.
The model file names no subsystems; reactions are grouped by the subsystem or pathway that their identifiers have in BiGG, VMH, KEGG or MetaCyc, so a group may be only a fragment of its pathway.

reaction | equation | compartment | EC | gene rule | PMID
Glycerol-3-phosphate dehydrogenase (FAD) | FAD + Glycerol 3-phosphate -> Dihydroxyacetone phosphate + FADH2 | cytosol | 1.1.99.5 | WP_011287669.1 | -
3-oxoacid CoA-transferase (Succinyl-CoA: acetoacetate) | Acetoacetate + Succinyl-CoA -> Acetoacetyl-CoA + Succinate | cytosol | 2.8.3.5 | WP_011286052.1 or WP_011286786.1 | -
Pyruvate synthase | CoA + Pyruvate + Ferredoxin (oxidized form 4:2) -> Acetyl-CoA + CO2 + H+ + Ferredoxin (reduced form 4:2) | cytosol | - | WP_011288568.1 | -

Subsystem: Central Metabolism